A KEGG organism pathway
Organism: Borrelia crocidurae (Prokaryotes > Bacteria > Spirochaetota > Borrelia)
Projected from a reference pathway through KEGG orthologs, so not all of it need apply to this organism.

Reaction sequence 1:
Step 1: IMP => N6-(1,2-Dicarboxyethyl)-AMP. GTP + IMP + L-Aspartate <=> GDP + Orthophosphate + N6-(1,2-Dicarboxyethyl)-AMP (R01135, EC 6.3.4.4). Catalysed by adenylosuccinate synthase: Q7M_429.
Step 2: N6-(1,2-Dicarboxyethyl)-AMP => AMP. N6-(1,2-Dicarboxyethyl)-AMP <=> Fumarate + AMP (R01083, EC 4.3.2.2). Catalysed by adenylosuccinate lyase: Q7M_430.
Step 3: AMP <=> ADP. ATP + AMP <=> 2 ADP (R00127, EC 2.7.4.3). Catalysed by adenylate kinase: Q7M_423.
Step 4: ADP <=> ATP. ATP + NDP <=> ADP + Nucleoside triphosphate (R00331, EC 2.7.4.6). Catalysed by nucleoside-diphosphate kinase: Q7M_470.

Reaction sequence 2:
Step 1: ADP => dADP. dADP + Thioredoxin disulfide + H2O <=> Thioredoxin + ADP (R02017, EC 1.17.4.1). Catalysed by ribonucleoside-diphosphate reductase alpha chain: Q7M_1077; ribonucleoside-diphosphate reductase beta chain: Q7M_1076.
Step 2: dADP <=> dATP. ATP + dADP <=> ADP + dATP (R01137, EC 2.7.4.6). Catalysed by nucleoside-diphosphate kinase: Q7M_470.
Step 3: New starting compound: GDP => dGDP. dGDP + Thioredoxin disulfide + H2O <=> GDP + Thioredoxin (R02019, EC 1.17.4.1). Catalysed by ribonucleoside-diphosphate reductase alpha chain: Q7M_1077; ribonucleoside-diphosphate reductase beta chain: Q7M_1076.
Step 4: dGDP <=> dGTP. ATP + dGDP <=> ADP + dGTP (R01857, EC 2.7.4.6). Catalysed by nucleoside-diphosphate kinase: Q7M_470.
Step 5: New starting compound: CDP => dCDP. dCDP + Thioredoxin disulfide + H2O <=> Thioredoxin + CDP (R02024, EC 1.17.4.1). Catalysed by ribonucleoside-diphosphate reductase alpha chain: Q7M_1077; ribonucleoside-diphosphate reductase beta chain: Q7M_1076.
Step 6: dCDP => dCTP. ATP + dCDP <=> ADP + dCTP (R02326, EC 2.7.4.6). Catalysed by nucleoside-diphosphate kinase: Q7M_470.
Step 7: New starting compound: UDP => dUDP. dUDP + Thioredoxin disulfide + H2O <=> Thioredoxin + UDP (R02018, EC 1.17.4.1). Catalysed by ribonucleoside-diphosphate reductase alpha chain: Q7M_1077; ribonucleoside-diphosphate reductase beta chain: Q7M_1076.
Step 8: dUDP => dUTP. ATP + dUDP <=> ADP + dUTP (R02331, EC 2.7.4.6). Catalysed by nucleoside-diphosphate kinase: Q7M_470.

Reaction sequence 3 (genes listed for only part of it):
Step 1: IMP => Xanthosine 5'-phosphate. IMP + NAD+ + H2O <=> Xanthosine 5'-phosphate + NADH + H+ (R01130, EC 1.1.1.205). Catalysed by IMP dehydrogenase: Q7M_1368.
Step 2: Xanthosine 5'-phosphate => GMP. ATP + Xanthosine 5'-phosphate + Ammonia <=> AMP + Diphosphate + GMP (R01230, EC 6.3.5.2). Catalysed by GMP synthase (glutamine-hydrolysing): Q7M_1147. Alternatively: ATP + Xanthosine 5'-phosphate + L-Glutamine + H2O <=> AMP + Diphosphate + GMP + L-Glutamate (R01231, EC 6.3.5.2). Catalysed by GMP synthase (glutamine-hydrolysing): Q7M_1147.
Step 3: GMP <=> GDP. Reaction R00332. No gene is listed for this step.
Step 4: GDP <=> GTP. ATP + GDP <=> ADP + GTP (R00330, EC 2.7.4.6). Catalysed by nucleoside-diphosphate kinase: Q7M_470.

Further reactions:
  1-(5'-Phosphoribosyl)-5-amino-4-(N-succinocarboxamide)-imidazole <=> 1-(5'-Phosphoribosyl)-5-amino-4-imidazolecarboxamide. 1-(5'-Phosphoribosyl)-5-amino-4-(N-succinocarboxamide)-imidazole <=> Fumarate + 1-(5'-Phosphoribosyl)-5-amino-4-imidazolecarboxamide (R04559, EC 4.3.2.2). Catalysed by adenylosuccinate lyase: Q7M_430.
  Adenosine => Inosine. Adenosine + H2O <=> Inosine + Ammonia (R01560, EC 3.5.4.4). Catalysed by purine-nucleoside/S-methyl-5'-thioadenosine phosphorylase / adenosine deaminase: Q7M_475.
  Inosine <=> Hypoxanthine. Inosine + Orthophosphate <=> Hypoxanthine + alpha-D-Ribose 1-phosphate (R01863, EC 2.4.2.1). Catalysed by purine-nucleoside/S-methyl-5'-thioadenosine phosphorylase / adenosine deaminase: Q7M_475.
  Guanosine <=> Guanine. Guanosine + Orthophosphate <=> Guanine + alpha-D-Ribose 1-phosphate (R02147, EC 2.4.2.1). Catalysed by purine-nucleoside/S-methyl-5'-thioadenosine phosphorylase / adenosine deaminase: Q7M_475.
  D-Ribose 5-phosphate => 5-Phospho-alpha-D-ribose 1-diphosphate. ATP + D-Ribose 5-phosphate <=> AMP + 5-Phospho-alpha-D-ribose 1-diphosphate (R01049, EC 2.7.6.1). Catalysed by ribose-phosphate pyrophosphokinase: Q7M_550.
  1-(5'-Phosphoribosyl)-5-amino-4-imidazolecarboxamide <=> 5-Amino-4-imidazolecarboxyamide. 1-(5'-Phosphoribosyl)-5-amino-4-imidazolecarboxamide + Diphosphate <=> 5-Amino-4-imidazolecarboxyamide + 5-Phospho-alpha-D-ribose 1-diphosphate (R04378, EC 2.4.2.7). Catalysed by adenine phosphoribosyltransferase: Q7M_789.
  Hypoxanthine => IMP. IMP + Diphosphate <=> Hypoxanthine + 5-Phospho-alpha-D-ribose 1-diphosphate (R01132, EC 2.4.2.8). Catalysed by hypoxanthine phosphoribosyltransferase: Q7M_428.
  dAMP <=> dADP. ATP + dAMP <=> ADP + dADP (R01547, EC 2.7.4.3). Catalysed by adenylate kinase: Q7M_423.
  AMP <=> Adenine. AMP + Diphosphate <=> Adenine + 5-Phospho-alpha-D-ribose 1-diphosphate (R00190, EC 2.4.2.7). Catalysed by adenine phosphoribosyltransferase: Q7M_789.
  Adenosine <=> Adenine. Adenosine + Orthophosphate <=> Adenine + alpha-D-Ribose 1-phosphate (R01561, EC 2.4.2.1). Catalysed by purine-nucleoside/S-methyl-5'-thioadenosine phosphorylase / adenosine deaminase: Q7M_475.
  Xanthine => Xanthosine 5'-phosphate. Xanthosine 5'-phosphate + Diphosphate <=> Xanthine + 5-Phospho-alpha-D-ribose 1-diphosphate (R02142, EC 2.4.2.8). Catalysed by hypoxanthine phosphoribosyltransferase: Q7M_428.
  Carbamoyl phosphate => HCO3- + Ammonia. ATP + Ammonia + HCO3- <=> ADP + Carbamoyl phosphate + H2O (R00150, EC 2.7.2.2). Catalysed by carbamate kinase: Q7M_864.
  ATP => 3',5'-Cyclic AMP. ATP <=> 3',5'-Cyclic AMP + Diphosphate (R00089, EC 4.6.1.1). Catalysed by adenylate cyclase, class 2: Q7M_734.
  Guanine => GMP. GMP + Diphosphate <=> Guanine + 5-Phospho-alpha-D-ribose 1-diphosphate (R01229, EC 2.4.2.8). Catalysed by hypoxanthine phosphoribosyltransferase: Q7M_428.
  dGTP => dGMP. dGTP + H2O <=> dGMP + Diphosphate (R01855, EC 3.6.1.-). Catalysed by XTP/dITP diphosphohydrolase: Q7M_250.
  N6-Succino-2-amino-2'-deoxyadenylate => dZMP. N6-Succino-2-amino-2'-deoxyadenylate <=> dZMP + Fumarate (R12851, EC 4.3.2.2). Catalysed by adenylosuccinate lyase: Q7M_430.
  dZDP => dZTP. dZDP + ATP <=> dZTP + ADP (R12853, EC 2.7.4.6). Catalysed by nucleoside-diphosphate kinase: Q7M_470.
  GTP => Guanosine 3'-diphosphate 5'-triphosphate. ATP + GTP <=> AMP + Guanosine 3'-diphosphate 5'-triphosphate (R00429, EC 2.7.6.5). Catalysed by GTP diphosphokinase / guanosine-3',5'-bis(diphosphate) 3'-diphosphatase: Q7M_198.
  Guanosine 3',5'-bis(diphosphate) <=> GDP. Guanosine 3',5'-bis(diphosphate) + H2O <=> GDP + Diphosphate (R00336, EC 3.1.7.2). Catalysed by GTP diphosphokinase / guanosine-3',5'-bis(diphosphate) 3'-diphosphatase: Q7M_198.
  GTP => 3',5'-Cyclic GMP. GTP <=> 3',5'-Cyclic GMP + Diphosphate (R00434, EC 4.6.1.1). Catalysed by adenylate cyclase, class 2: Q7M_734.
  IDP <=> ITP. ATP + IDP <=> ADP + ITP (R00722, EC 2.7.4.6). Catalysed by nucleoside-diphosphate kinase: Q7M_470.
  ITP => IMP. ITP + H2O <=> IMP + Diphosphate (R00720, EC 3.6.1.66). Catalysed by XTP/dITP diphosphohydrolase: Q7M_250.
  alpha-D-Ribose 1-phosphate <=> D-Ribose 5-phosphate (R01057, EC 5.4.2.2). Catalysed by phosphoglucomutase: Q7M_10.
  XTP => Xanthosine 5'-phosphate. XTP + H2O <=> Xanthosine 5'-phosphate + Diphosphate (R02720, EC 3.6.1.66). Catalysed by XTP/dITP diphosphohydrolase: Q7M_250.
  dIDP <=> dITP. ATP + dIDP <=> ADP + dITP (R03530, EC 2.7.4.6). Catalysed by nucleoside-diphosphate kinase: Q7M_470.
  dITP => 2'-Deoxyinosine 5'-phosphate. dITP + H2O <=> 2'-Deoxyinosine 5'-phosphate + Diphosphate (R03531, EC 3.6.1.66). Catalysed by XTP/dITP diphosphohydrolase: Q7M_250.
  2',3'-Cyclic AMP => 3'-AMP. 2',3'-Cyclic AMP + H2O <=> 3'-AMP (R03537, EC 3.1.4.16). Catalysed by 2',3'-cyclic-nucleotide 2'-phosphodiesterase: Q7M_512.
  2',3'-Cyclic GMP => Guanosine 3'-phosphate. 2',3'-Cyclic GMP + H2O <=> Guanosine 3'-phosphate (R05135, EC 3.1.4.16). Catalysed by 2',3'-cyclic-nucleotide 2'-phosphodiesterase: Q7M_512.

This pathway is Purine metabolism - Borrelia crocidurae.
KEGG pathway bcw00230
Class: Metabolism > Nucleotide metabolism

Modules complete in this genome:
  Adenine ribonucleotide biosynthesis, IMP => ADP,ATP (M00049)
  Deoxyribonucleotide biosynthesis, ADP/GDP/CDP/UDP => dATP/dGTP/dCTP/dUTP (M00053)
  PRPP biosynthesis, ribose-5P => PRPP (M00005)
